BGIOSGA005966 targets (part 5 of 8)
Oryza sativa Indica Group, PlantRegMap

Method: promoter scan with the factor's binding motif, no further support

Genes with the motif in their promoter, continued:
BGIOSGA019825, BGIOSGA019826, BGIOSGA019839, BGIOSGA019840, BGIOSGA019841, BGIOSGA019844, BGIOSGA019851, BGIOSGA019852, BGIOSGA019853, BGIOSGA019855, BGIOSGA019856, BGIOSGA019857, BGIOSGA019859, BGIOSGA019863, BGIOSGA019864, BGIOSGA019866, BGIOSGA019867, BGIOSGA019868, BGIOSGA019870, BGIOSGA019871, BGIOSGA019872, BGIOSGA019873, BGIOSGA019877, BGIOSGA019879, BGIOSGA019881,
BGIOSGA019882, BGIOSGA019885, BGIOSGA019886, BGIOSGA019887, BGIOSGA019888, BGIOSGA019893, BGIOSGA019895, BGIOSGA019897, BGIOSGA019898, BGIOSGA019901, BGIOSGA019902, BGIOSGA019906, BGIOSGA019907, BGIOSGA019909, BGIOSGA019910, BGIOSGA019912, BGIOSGA019914, BGIOSGA019920, BGIOSGA019929, BGIOSGA019930, BGIOSGA019933, BGIOSGA019934, BGIOSGA019941, BGIOSGA019943, BGIOSGA019947,
BGIOSGA019949, BGIOSGA019950, BGIOSGA019954, BGIOSGA019956, BGIOSGA019957, BGIOSGA019959, BGIOSGA019964, BGIOSGA019966, BGIOSGA019969, BGIOSGA019972, BGIOSGA019974, BGIOSGA019975, BGIOSGA019977, BGIOSGA019978, BGIOSGA019979, BGIOSGA019983, BGIOSGA019984, BGIOSGA019987, BGIOSGA019988, BGIOSGA019990, BGIOSGA019996, BGIOSGA019997, BGIOSGA020001, BGIOSGA020002, BGIOSGA020007,
BGIOSGA020010, BGIOSGA020014, BGIOSGA020017, BGIOSGA020018, BGIOSGA020020, BGIOSGA020024, BGIOSGA020027, BGIOSGA020029, BGIOSGA020030, BGIOSGA020032, BGIOSGA020033, BGIOSGA020035, BGIOSGA020037, BGIOSGA020039, BGIOSGA020042, BGIOSGA020043, BGIOSGA020048, BGIOSGA020050, BGIOSGA020051, BGIOSGA020052, BGIOSGA020053, BGIOSGA020055, BGIOSGA020056, BGIOSGA020059, BGIOSGA020061,
BGIOSGA020062, BGIOSGA020063, BGIOSGA020070, BGIOSGA020071, BGIOSGA020075, BGIOSGA020083, BGIOSGA020084, BGIOSGA020086, BGIOSGA020087, BGIOSGA020088, BGIOSGA020090, BGIOSGA020093, BGIOSGA020094, BGIOSGA020098, BGIOSGA020102, BGIOSGA020106, BGIOSGA020110, BGIOSGA020111, BGIOSGA020112, BGIOSGA020115, BGIOSGA020117, BGIOSGA020118, BGIOSGA020120, BGIOSGA020122, BGIOSGA020123,
BGIOSGA020124, BGIOSGA020128, BGIOSGA020129, BGIOSGA020133, BGIOSGA020134, BGIOSGA020137, BGIOSGA020138, BGIOSGA020139, BGIOSGA020140, BGIOSGA020141, BGIOSGA020143, BGIOSGA020144, BGIOSGA020147, BGIOSGA020148, BGIOSGA020149, BGIOSGA020150, BGIOSGA020152, BGIOSGA020153, BGIOSGA020156, BGIOSGA020157, BGIOSGA020158, BGIOSGA020160, BGIOSGA020162, BGIOSGA020163, BGIOSGA020169,
BGIOSGA020171, BGIOSGA020173, BGIOSGA020174, BGIOSGA020178, BGIOSGA020183, BGIOSGA020187, BGIOSGA020189, BGIOSGA020190, BGIOSGA020191, BGIOSGA020192, BGIOSGA020194, BGIOSGA020197, BGIOSGA020198, BGIOSGA020201, BGIOSGA020202, BGIOSGA020203, BGIOSGA020205, BGIOSGA020210, BGIOSGA020215, BGIOSGA020219, BGIOSGA020220, BGIOSGA020221, BGIOSGA020222, BGIOSGA020224, BGIOSGA020228,
BGIOSGA020229, BGIOSGA020230, BGIOSGA020232, BGIOSGA020233, BGIOSGA020234, BGIOSGA020235, BGIOSGA020237, BGIOSGA020240, BGIOSGA020241, BGIOSGA020245, BGIOSGA020249, BGIOSGA020251, BGIOSGA020254, BGIOSGA020257, BGIOSGA020259, BGIOSGA020260, BGIOSGA020261, BGIOSGA020263, BGIOSGA020269, BGIOSGA020272, BGIOSGA020274, BGIOSGA020275, BGIOSGA020277, BGIOSGA020278, BGIOSGA020279,
BGIOSGA020280, BGIOSGA020284, BGIOSGA020285, BGIOSGA020290, BGIOSGA020294, BGIOSGA020296, BGIOSGA020297, BGIOSGA020298, BGIOSGA020300, BGIOSGA020306, BGIOSGA020307, BGIOSGA020309, BGIOSGA020310, BGIOSGA020311, BGIOSGA020312, BGIOSGA020313, BGIOSGA020314, BGIOSGA020315, BGIOSGA020316, BGIOSGA020317, BGIOSGA020320, BGIOSGA020321, BGIOSGA020323, BGIOSGA020325, BGIOSGA020326,
BGIOSGA020328, BGIOSGA020329, BGIOSGA020330, BGIOSGA020332, BGIOSGA020334, BGIOSGA020335, BGIOSGA020336, BGIOSGA020338, BGIOSGA020339, BGIOSGA020340, BGIOSGA020342, BGIOSGA020344, BGIOSGA020346, BGIOSGA020348, BGIOSGA020349, BGIOSGA020350, BGIOSGA020354, BGIOSGA020355, BGIOSGA020357, BGIOSGA020358, BGIOSGA020359, BGIOSGA020360, BGIOSGA020363, BGIOSGA020367, BGIOSGA020368,
BGIOSGA020371, BGIOSGA020374, BGIOSGA020375, BGIOSGA020376, BGIOSGA020377, BGIOSGA020379, BGIOSGA020380, BGIOSGA020381, BGIOSGA020382, BGIOSGA020383, BGIOSGA020384, BGIOSGA020391, BGIOSGA020403, BGIOSGA020404, BGIOSGA020406, BGIOSGA020407, BGIOSGA020408, BGIOSGA020410, BGIOSGA020411, BGIOSGA020412, BGIOSGA020417, BGIOSGA020421, BGIOSGA020427, BGIOSGA020429, BGIOSGA020430,
BGIOSGA020432, BGIOSGA020435, BGIOSGA020437, BGIOSGA020438, BGIOSGA020449, BGIOSGA020451, BGIOSGA020453, BGIOSGA020458, BGIOSGA020460, BGIOSGA020471, BGIOSGA020475, BGIOSGA020476, BGIOSGA020479, BGIOSGA020480, BGIOSGA020481, BGIOSGA020482, BGIOSGA020485, BGIOSGA020487, BGIOSGA020496, BGIOSGA020498, BGIOSGA020501, BGIOSGA020503, BGIOSGA020506, BGIOSGA020510, BGIOSGA020512,
BGIOSGA020513, BGIOSGA020514, BGIOSGA020517, BGIOSGA020518, BGIOSGA020519, BGIOSGA020520, BGIOSGA020523, BGIOSGA020525, BGIOSGA020526, BGIOSGA020532, BGIOSGA020533, BGIOSGA020535, BGIOSGA020536, BGIOSGA020537, BGIOSGA020540, BGIOSGA020541, BGIOSGA020542, BGIOSGA020543, BGIOSGA020544, BGIOSGA020547, BGIOSGA020548, BGIOSGA020549, BGIOSGA020552, BGIOSGA020553, BGIOSGA020554,
BGIOSGA020555, BGIOSGA020557, BGIOSGA020558, BGIOSGA020559, BGIOSGA020560, BGIOSGA020561, BGIOSGA020566, BGIOSGA020567, BGIOSGA020571, BGIOSGA020573, BGIOSGA020575, BGIOSGA020576, BGIOSGA020580, BGIOSGA020583, BGIOSGA020587, BGIOSGA020589, BGIOSGA020591, BGIOSGA020593, BGIOSGA020594, BGIOSGA020599, BGIOSGA020603, BGIOSGA020605, BGIOSGA020608, BGIOSGA020611, BGIOSGA020618,
BGIOSGA020619, BGIOSGA020620, BGIOSGA020632, BGIOSGA020634, BGIOSGA020638, BGIOSGA020645, BGIOSGA020647, BGIOSGA020651, BGIOSGA020652, BGIOSGA020653, BGIOSGA020662, BGIOSGA020663, BGIOSGA020664, BGIOSGA020670, BGIOSGA020673, BGIOSGA020675, BGIOSGA020677, BGIOSGA020678, BGIOSGA020679, BGIOSGA020680, BGIOSGA020681, BGIOSGA020683, BGIOSGA020684, BGIOSGA020688, BGIOSGA020690,
BGIOSGA020692, BGIOSGA020696, BGIOSGA020701, BGIOSGA020702, BGIOSGA020703, BGIOSGA020705, BGIOSGA020706, BGIOSGA020707, BGIOSGA020708, BGIOSGA020709, BGIOSGA020717, BGIOSGA020719, BGIOSGA020720, BGIOSGA020725, BGIOSGA020726, BGIOSGA020727, BGIOSGA020728, BGIOSGA020729, BGIOSGA020731, BGIOSGA020732, BGIOSGA020733, BGIOSGA020734, BGIOSGA020739, BGIOSGA020741, BGIOSGA020748,
BGIOSGA020749, BGIOSGA020750, BGIOSGA020752, BGIOSGA020755, BGIOSGA020756, BGIOSGA020757, BGIOSGA020758, BGIOSGA020759, BGIOSGA020761, BGIOSGA020765, BGIOSGA020766, BGIOSGA020769, BGIOSGA020770, BGIOSGA020771, BGIOSGA020772, BGIOSGA020773, BGIOSGA020774, BGIOSGA020776, BGIOSGA020780, BGIOSGA020781, BGIOSGA020784, BGIOSGA020786, BGIOSGA020788, BGIOSGA020792, BGIOSGA020795,
BGIOSGA020798, BGIOSGA020799, BGIOSGA020801, BGIOSGA020803, BGIOSGA020807, BGIOSGA020809, BGIOSGA020814, BGIOSGA020817, BGIOSGA020820, BGIOSGA020821, BGIOSGA020822, BGIOSGA020823, BGIOSGA020824, BGIOSGA020825, BGIOSGA020827, BGIOSGA020828, BGIOSGA020832, BGIOSGA020834, BGIOSGA020836, BGIOSGA020837, BGIOSGA020840, BGIOSGA020841, BGIOSGA020847, BGIOSGA020854, BGIOSGA020855,
BGIOSGA020857, BGIOSGA020858, BGIOSGA020859, BGIOSGA020860, BGIOSGA020861, BGIOSGA020866, BGIOSGA020877, BGIOSGA020881, BGIOSGA020884, BGIOSGA020888, BGIOSGA020890, BGIOSGA020891, BGIOSGA020893, BGIOSGA020894, BGIOSGA020895, BGIOSGA020896, BGIOSGA020897, BGIOSGA020900, BGIOSGA020901, BGIOSGA020902, BGIOSGA020903, BGIOSGA020912, BGIOSGA020913, BGIOSGA020920, BGIOSGA020924,
BGIOSGA020925, BGIOSGA020926, BGIOSGA020927, BGIOSGA020931, BGIOSGA020936, BGIOSGA020937, BGIOSGA020939, BGIOSGA020940, BGIOSGA020943, BGIOSGA020947, BGIOSGA020951, BGIOSGA020954, BGIOSGA020956, BGIOSGA020957, BGIOSGA020958, BGIOSGA020964, BGIOSGA020966, BGIOSGA020970, BGIOSGA020971, BGIOSGA020973, BGIOSGA020976, BGIOSGA020980, BGIOSGA020981, BGIOSGA020986, BGIOSGA020987,
BGIOSGA020989, BGIOSGA020992, BGIOSGA020994, BGIOSGA021000, BGIOSGA021001, BGIOSGA021002, BGIOSGA021005, BGIOSGA021007, BGIOSGA021009, BGIOSGA021011, BGIOSGA021015, BGIOSGA021016, BGIOSGA021017, BGIOSGA021018, BGIOSGA021020, BGIOSGA021023, BGIOSGA021025, BGIOSGA021026, BGIOSGA021030, BGIOSGA021031, BGIOSGA021032, BGIOSGA021033, BGIOSGA021034, BGIOSGA021036, BGIOSGA021038,
BGIOSGA021039, BGIOSGA021040, BGIOSGA021041, BGIOSGA021044, BGIOSGA021045, BGIOSGA021046, BGIOSGA021053, BGIOSGA021054, BGIOSGA021060, BGIOSGA021063, BGIOSGA021065, BGIOSGA021067, BGIOSGA021079, BGIOSGA021080, BGIOSGA021085, BGIOSGA021090, BGIOSGA021095, BGIOSGA021099, BGIOSGA021102, BGIOSGA021103, BGIOSGA021104, BGIOSGA021107, BGIOSGA021110, BGIOSGA021112, BGIOSGA021113,
BGIOSGA021123, BGIOSGA021125, BGIOSGA021127, BGIOSGA021130, BGIOSGA021131, BGIOSGA021133, BGIOSGA021135, BGIOSGA021136, BGIOSGA021140, BGIOSGA021151, BGIOSGA021157, BGIOSGA021159, BGIOSGA021160, BGIOSGA021163, BGIOSGA021164, BGIOSGA021166, BGIOSGA021167, BGIOSGA021169, BGIOSGA021170, BGIOSGA021174, BGIOSGA021175, BGIOSGA021177, BGIOSGA021178, BGIOSGA021180, BGIOSGA021182,
BGIOSGA021189, BGIOSGA021190, BGIOSGA021194, BGIOSGA021199, BGIOSGA021203, BGIOSGA021208, BGIOSGA021211, BGIOSGA021213, BGIOSGA021216, BGIOSGA021235, BGIOSGA021236, BGIOSGA021240, BGIOSGA021254, BGIOSGA021263, BGIOSGA021265, BGIOSGA021271, BGIOSGA021272, BGIOSGA021273, BGIOSGA021276, BGIOSGA021278, BGIOSGA021279, BGIOSGA021282, BGIOSGA021304, BGIOSGA021307, BGIOSGA021309,
BGIOSGA021312, BGIOSGA021315, BGIOSGA021319, BGIOSGA021320, BGIOSGA021321, BGIOSGA021325, BGIOSGA021327, BGIOSGA021328, BGIOSGA021329, BGIOSGA021330, BGIOSGA021332, BGIOSGA021335, BGIOSGA021337, BGIOSGA021341, BGIOSGA021342, BGIOSGA021343, BGIOSGA021344, BGIOSGA021346, BGIOSGA021347, BGIOSGA021360, BGIOSGA021365, BGIOSGA021368, BGIOSGA021370, BGIOSGA021375, BGIOSGA021378,
BGIOSGA021382, BGIOSGA021383, BGIOSGA021388, BGIOSGA021389, BGIOSGA021390, BGIOSGA021393, BGIOSGA021394, BGIOSGA021401, BGIOSGA021402, BGIOSGA021408, BGIOSGA021412, BGIOSGA021426, BGIOSGA021427, BGIOSGA021428, BGIOSGA021432, BGIOSGA021433, BGIOSGA021434, BGIOSGA021437, BGIOSGA021444, BGIOSGA021448, BGIOSGA021465, BGIOSGA021469, BGIOSGA021471, BGIOSGA021472, BGIOSGA021476,
BGIOSGA021479, BGIOSGA021481, BGIOSGA021482, BGIOSGA021486, BGIOSGA021489, BGIOSGA021490, BGIOSGA021492, BGIOSGA021493, BGIOSGA021495, BGIOSGA021496, BGIOSGA021498, BGIOSGA021501, BGIOSGA021504, BGIOSGA021505, BGIOSGA021510, BGIOSGA021511, BGIOSGA021512, BGIOSGA021514, BGIOSGA021516, BGIOSGA021517, BGIOSGA021521, BGIOSGA021522, BGIOSGA021523, BGIOSGA021524, BGIOSGA021525,
BGIOSGA021527, BGIOSGA021528, BGIOSGA021529, BGIOSGA021531, BGIOSGA021532, BGIOSGA021533, BGIOSGA021534, BGIOSGA021538, BGIOSGA021540, BGIOSGA021541, BGIOSGA021542, BGIOSGA021547, BGIOSGA021548, BGIOSGA021550, BGIOSGA021551, BGIOSGA021552, BGIOSGA021557, BGIOSGA021559, BGIOSGA021561, BGIOSGA021564, BGIOSGA021565, BGIOSGA021567, BGIOSGA021572, BGIOSGA021573, BGIOSGA021575,
BGIOSGA021576, BGIOSGA021577, BGIOSGA021578, BGIOSGA021582, BGIOSGA021584, BGIOSGA021590, BGIOSGA021594, BGIOSGA021600, BGIOSGA021603, BGIOSGA021604, BGIOSGA021605, BGIOSGA021611, BGIOSGA021613, BGIOSGA021614, BGIOSGA021618, BGIOSGA021619, BGIOSGA021621, BGIOSGA021622, BGIOSGA021623, BGIOSGA021624, BGIOSGA021626, BGIOSGA021627, BGIOSGA021628, BGIOSGA021629, BGIOSGA021630,
BGIOSGA021631, BGIOSGA021633, BGIOSGA021637, BGIOSGA021638, BGIOSGA021644, BGIOSGA021645, BGIOSGA021646, BGIOSGA021647, BGIOSGA021648, BGIOSGA021651, BGIOSGA021653, BGIOSGA021654, BGIOSGA021655, BGIOSGA021656, BGIOSGA021657, BGIOSGA021659, BGIOSGA021660, BGIOSGA021661, BGIOSGA021663, BGIOSGA021664, BGIOSGA021676, BGIOSGA021677, BGIOSGA021680, BGIOSGA021682, BGIOSGA021684,
BGIOSGA021685, BGIOSGA021690, BGIOSGA021691, BGIOSGA021692, BGIOSGA021694, BGIOSGA021699, BGIOSGA021700, BGIOSGA021704, BGIOSGA021707, BGIOSGA021708, BGIOSGA021711, BGIOSGA021712, BGIOSGA021715, BGIOSGA021719, BGIOSGA021720, BGIOSGA021722, BGIOSGA021725, BGIOSGA021726, BGIOSGA021728, BGIOSGA021729, BGIOSGA021733, BGIOSGA021734, BGIOSGA021735, BGIOSGA021738, BGIOSGA021742,
BGIOSGA021745, BGIOSGA021748, BGIOSGA021750, BGIOSGA021751, BGIOSGA021752, BGIOSGA021753, BGIOSGA021754, BGIOSGA021755, BGIOSGA021757, BGIOSGA021760, BGIOSGA021762, BGIOSGA021764, BGIOSGA021766, BGIOSGA021768, BGIOSGA021769, BGIOSGA021770, BGIOSGA021771, BGIOSGA021772, BGIOSGA021773, BGIOSGA021774, BGIOSGA021777, BGIOSGA021779, BGIOSGA021783, BGIOSGA021784, BGIOSGA021785,
BGIOSGA021787, BGIOSGA021792, BGIOSGA021793, BGIOSGA021794, BGIOSGA021798, BGIOSGA021800, BGIOSGA021801, BGIOSGA021802, BGIOSGA021803, BGIOSGA021806, BGIOSGA021807, BGIOSGA021809, BGIOSGA021810, BGIOSGA021811, BGIOSGA021812, BGIOSGA021813, BGIOSGA021814, BGIOSGA021815, BGIOSGA021818, BGIOSGA021819, BGIOSGA021820, BGIOSGA021822, BGIOSGA021823, BGIOSGA021826, BGIOSGA021828,
BGIOSGA021829, BGIOSGA021830, BGIOSGA021831, BGIOSGA021832, BGIOSGA021833, BGIOSGA021834, BGIOSGA021835, BGIOSGA021836, BGIOSGA021838, BGIOSGA021843, BGIOSGA021846, BGIOSGA021847, BGIOSGA021850, BGIOSGA021852, BGIOSGA021854, BGIOSGA021855, BGIOSGA021856, BGIOSGA021860, BGIOSGA021861, BGIOSGA021863, BGIOSGA021864, BGIOSGA021865, BGIOSGA021867, BGIOSGA021871, BGIOSGA021872,
BGIOSGA021873, BGIOSGA021876, BGIOSGA021878, BGIOSGA021880, BGIOSGA021882, BGIOSGA021884, BGIOSGA021885, BGIOSGA021887, BGIOSGA021890, BGIOSGA021891, BGIOSGA021892, BGIOSGA021893, BGIOSGA021895, BGIOSGA021896, BGIOSGA021897, BGIOSGA021898, BGIOSGA021906, BGIOSGA021907, BGIOSGA021911, BGIOSGA021913, BGIOSGA021915, BGIOSGA021916, BGIOSGA021918, BGIOSGA021924, BGIOSGA021926,
BGIOSGA021930, BGIOSGA021931, BGIOSGA021934, BGIOSGA021937, BGIOSGA021941, BGIOSGA021945, BGIOSGA021946, BGIOSGA021951, BGIOSGA021952, BGIOSGA021958, BGIOSGA021961, BGIOSGA021963, BGIOSGA021964, BGIOSGA021966, BGIOSGA021967, BGIOSGA021969, BGIOSGA021972, BGIOSGA021973, BGIOSGA021974, BGIOSGA021975, BGIOSGA021976, BGIOSGA021977, BGIOSGA021979, BGIOSGA021981, BGIOSGA021985,
BGIOSGA021991, BGIOSGA021992, BGIOSGA021993, BGIOSGA021994, BGIOSGA021999, BGIOSGA022000, BGIOSGA022001, BGIOSGA022005, BGIOSGA022006, BGIOSGA022009, BGIOSGA022013, BGIOSGA022014, BGIOSGA022015, BGIOSGA022017, BGIOSGA022018, BGIOSGA022019, BGIOSGA022021, BGIOSGA022022, BGIOSGA022023, BGIOSGA022025, BGIOSGA022029, BGIOSGA022030, BGIOSGA022032, BGIOSGA022034, BGIOSGA022040,
BGIOSGA022044, BGIOSGA022045, BGIOSGA022047, BGIOSGA022050, BGIOSGA022051, BGIOSGA022056, BGIOSGA022059, BGIOSGA022061, BGIOSGA022065, BGIOSGA022068, BGIOSGA022069, BGIOSGA022070, BGIOSGA022071, BGIOSGA022079, BGIOSGA022080, BGIOSGA022081, BGIOSGA022084, BGIOSGA022088, BGIOSGA022089, BGIOSGA022090, BGIOSGA022096, BGIOSGA022099, BGIOSGA022106, BGIOSGA022107, BGIOSGA022109,
BGIOSGA022111, BGIOSGA022112, BGIOSGA022118, BGIOSGA022119, BGIOSGA022120, BGIOSGA022121, BGIOSGA022122, BGIOSGA022127, BGIOSGA022129, BGIOSGA022137, BGIOSGA022139, BGIOSGA022142, BGIOSGA022154, BGIOSGA022161, BGIOSGA022163, BGIOSGA022164, BGIOSGA022170, BGIOSGA022171, BGIOSGA022172, BGIOSGA022173, BGIOSGA022177, BGIOSGA022181, BGIOSGA022183, BGIOSGA022187, BGIOSGA022188,
BGIOSGA022190, BGIOSGA022193, BGIOSGA022194, BGIOSGA022196, BGIOSGA022198, BGIOSGA022204, BGIOSGA022208, BGIOSGA022212, BGIOSGA022213, BGIOSGA022214, BGIOSGA022218, BGIOSGA022219, BGIOSGA022222, BGIOSGA022225, BGIOSGA022227, BGIOSGA022228, BGIOSGA022229, BGIOSGA022234, BGIOSGA022235, BGIOSGA022237, BGIOSGA022238, BGIOSGA022244, BGIOSGA022247, BGIOSGA022248, BGIOSGA022249,
BGIOSGA022251, BGIOSGA022252, BGIOSGA022255, BGIOSGA022256, BGIOSGA022257, BGIOSGA022258, BGIOSGA022259, BGIOSGA022262, BGIOSGA022263, BGIOSGA022264, BGIOSGA022265, BGIOSGA022266, BGIOSGA022268, BGIOSGA022269, BGIOSGA022270, BGIOSGA022274, BGIOSGA022276, BGIOSGA022279, BGIOSGA022282, BGIOSGA022286, BGIOSGA022287, BGIOSGA022290, BGIOSGA022293, BGIOSGA022297, BGIOSGA022305,
BGIOSGA022306, BGIOSGA022310, BGIOSGA022313, BGIOSGA022317, BGIOSGA022321, BGIOSGA022322, BGIOSGA022323, BGIOSGA022326, BGIOSGA022328, BGIOSGA022331, BGIOSGA022332, BGIOSGA022333, BGIOSGA022335, BGIOSGA022336, BGIOSGA022337, BGIOSGA022340, BGIOSGA022341, BGIOSGA022343, BGIOSGA022346, BGIOSGA022347, BGIOSGA022348, BGIOSGA022353, BGIOSGA022354, BGIOSGA022356, BGIOSGA022357,
BGIOSGA022359, BGIOSGA022360, BGIOSGA022361, BGIOSGA022362, BGIOSGA022364, BGIOSGA022365, BGIOSGA022366, BGIOSGA022370, BGIOSGA022371, BGIOSGA022372, BGIOSGA022373, BGIOSGA022377, BGIOSGA022380, BGIOSGA022381, BGIOSGA022382, BGIOSGA022383, BGIOSGA022385, BGIOSGA022386, BGIOSGA022387, BGIOSGA022391, BGIOSGA022393, BGIOSGA022395, BGIOSGA022396, BGIOSGA022397, BGIOSGA022399,
BGIOSGA022400, BGIOSGA022401, BGIOSGA022405, BGIOSGA022409, BGIOSGA022410, BGIOSGA022411, BGIOSGA022412, BGIOSGA022413, BGIOSGA022419, BGIOSGA022423, BGIOSGA022426, BGIOSGA022428, BGIOSGA022429, BGIOSGA022431, BGIOSGA022432, BGIOSGA022433, BGIOSGA022439, BGIOSGA022440, BGIOSGA022442, BGIOSGA022443, BGIOSGA022444, BGIOSGA022448, BGIOSGA022449, BGIOSGA022452, BGIOSGA022454,
BGIOSGA022455, BGIOSGA022456, BGIOSGA022457, BGIOSGA022458, BGIOSGA022460, BGIOSGA022461, BGIOSGA022464, BGIOSGA022465, BGIOSGA022466, BGIOSGA022468, BGIOSGA022473, BGIOSGA022474, BGIOSGA022477, BGIOSGA022480, BGIOSGA022481, BGIOSGA022482, BGIOSGA022485, BGIOSGA022486, BGIOSGA022490, BGIOSGA022501, BGIOSGA022503, BGIOSGA022504, BGIOSGA022509, BGIOSGA022510, BGIOSGA022511,
BGIOSGA022512, BGIOSGA022515, BGIOSGA022517, BGIOSGA022523, BGIOSGA022527, BGIOSGA022528, BGIOSGA022529, BGIOSGA022530, BGIOSGA022532, BGIOSGA022537, BGIOSGA022539, BGIOSGA022540, BGIOSGA022542, BGIOSGA022546, BGIOSGA022547, BGIOSGA022548, BGIOSGA022549, BGIOSGA022550, BGIOSGA022551, BGIOSGA022553, BGIOSGA022554, BGIOSGA022555, BGIOSGA022557, BGIOSGA022562, BGIOSGA022566,
BGIOSGA022568, BGIOSGA022570, BGIOSGA022572, BGIOSGA022575, BGIOSGA022576, BGIOSGA022577, BGIOSGA022578, BGIOSGA022581, BGIOSGA022587, BGIOSGA022589, BGIOSGA022590, BGIOSGA022593, BGIOSGA022601, BGIOSGA022602, BGIOSGA022603, BGIOSGA022604, BGIOSGA022606, BGIOSGA022609, BGIOSGA022610, BGIOSGA022614, BGIOSGA022616, BGIOSGA022618, BGIOSGA022620, BGIOSGA022622, BGIOSGA022623,
BGIOSGA022624, BGIOSGA022625, BGIOSGA022628, BGIOSGA022632, BGIOSGA022633, BGIOSGA022635, BGIOSGA022640, BGIOSGA022642, BGIOSGA022643, BGIOSGA022644, BGIOSGA022646, BGIOSGA022649, BGIOSGA022651, BGIOSGA022653, BGIOSGA022654, BGIOSGA022655, BGIOSGA022657, BGIOSGA022658, BGIOSGA022659, BGIOSGA022661, BGIOSGA022665, BGIOSGA022671, BGIOSGA022674, BGIOSGA022675, BGIOSGA022677,
BGIOSGA022678, BGIOSGA022681, BGIOSGA022682, BGIOSGA022683, BGIOSGA022688, BGIOSGA022689, BGIOSGA022695, BGIOSGA022703, BGIOSGA022704, BGIOSGA022705, BGIOSGA022706, BGIOSGA022707, BGIOSGA022709, BGIOSGA022710, BGIOSGA022713, BGIOSGA022721, BGIOSGA022726, BGIOSGA022728, BGIOSGA022741, BGIOSGA022742, BGIOSGA022743, BGIOSGA022745, BGIOSGA022748, BGIOSGA022750, BGIOSGA022751,
BGIOSGA022755, BGIOSGA022756, BGIOSGA022759, BGIOSGA022762, BGIOSGA022763, BGIOSGA022764, BGIOSGA022765, BGIOSGA022772, BGIOSGA022775, BGIOSGA022778, BGIOSGA022784, BGIOSGA022786, BGIOSGA022792, BGIOSGA022793, BGIOSGA022794, BGIOSGA022795, BGIOSGA022797, BGIOSGA022800, BGIOSGA022801, BGIOSGA022807, BGIOSGA022808, BGIOSGA022810, BGIOSGA022811, BGIOSGA022812, BGIOSGA022813,
BGIOSGA022814, BGIOSGA022815, BGIOSGA022817, BGIOSGA022818, BGIOSGA022820, BGIOSGA022826, BGIOSGA022827, BGIOSGA022829, BGIOSGA022834, BGIOSGA022835, BGIOSGA022836, BGIOSGA022837, BGIOSGA022839, BGIOSGA022842, BGIOSGA022843, BGIOSGA022844, BGIOSGA022851, BGIOSGA022852, BGIOSGA022855, BGIOSGA022856, BGIOSGA022857, BGIOSGA022861, BGIOSGA022867, BGIOSGA022873, BGIOSGA022880,
BGIOSGA022882, BGIOSGA022889, BGIOSGA022893, BGIOSGA022897, BGIOSGA022902, BGIOSGA022906, BGIOSGA022907, BGIOSGA022908, BGIOSGA022912, BGIOSGA022916, BGIOSGA022917, BGIOSGA022918, BGIOSGA022925, BGIOSGA022927, BGIOSGA022929, BGIOSGA022931, BGIOSGA022932, BGIOSGA022933, BGIOSGA022934, BGIOSGA022936, BGIOSGA022937, BGIOSGA022938, BGIOSGA022943, BGIOSGA022948, BGIOSGA022949,
BGIOSGA022951, BGIOSGA022952, BGIOSGA022953, BGIOSGA022958, BGIOSGA022965, BGIOSGA022966, BGIOSGA022968, BGIOSGA022969, BGIOSGA022971, BGIOSGA022972, BGIOSGA022976, BGIOSGA022978, BGIOSGA022983, BGIOSGA022985, BGIOSGA022988, BGIOSGA022989, BGIOSGA022990, BGIOSGA022991, BGIOSGA022992, BGIOSGA023000, BGIOSGA023003, BGIOSGA023006, BGIOSGA023016, BGIOSGA023019, BGIOSGA023020,
BGIOSGA023026, BGIOSGA023031, BGIOSGA023035, BGIOSGA023036, BGIOSGA023041, BGIOSGA023042, BGIOSGA023043, BGIOSGA023044, BGIOSGA023049, BGIOSGA023051, BGIOSGA023052, BGIOSGA023055, BGIOSGA023058, BGIOSGA023059, BGIOSGA023061, BGIOSGA023065, BGIOSGA023067, BGIOSGA023069, BGIOSGA023073, BGIOSGA023076, BGIOSGA023079, BGIOSGA023080, BGIOSGA023081, BGIOSGA023082, BGIOSGA023084,
BGIOSGA023085, BGIOSGA023086, BGIOSGA023089, BGIOSGA023090, BGIOSGA023091, BGIOSGA023095, BGIOSGA023096, BGIOSGA023097, BGIOSGA023099, BGIOSGA023100, BGIOSGA023102, BGIOSGA023104, BGIOSGA023105, BGIOSGA023107, BGIOSGA023112, BGIOSGA023114, BGIOSGA023115, BGIOSGA023117, BGIOSGA023118, BGIOSGA023121, BGIOSGA023124, BGIOSGA023125, BGIOSGA023126, BGIOSGA023128, BGIOSGA023131,
BGIOSGA023133, BGIOSGA023134, BGIOSGA023135, BGIOSGA023138, BGIOSGA023140, BGIOSGA023148, BGIOSGA023150, BGIOSGA023154, BGIOSGA023171, BGIOSGA023173, BGIOSGA023174, BGIOSGA023176, BGIOSGA023178, BGIOSGA023179, BGIOSGA023182, BGIOSGA023184, BGIOSGA023187, BGIOSGA023191, BGIOSGA023193, BGIOSGA023194, BGIOSGA023196, BGIOSGA023197, BGIOSGA023198, BGIOSGA023199, BGIOSGA023200,
BGIOSGA023201, BGIOSGA023202, BGIOSGA023203, BGIOSGA023208, BGIOSGA023210, BGIOSGA023211, BGIOSGA023215, BGIOSGA023216, BGIOSGA023218, BGIOSGA023219, BGIOSGA023223, BGIOSGA023224, BGIOSGA023225, BGIOSGA023226, BGIOSGA023233, BGIOSGA023234, BGIOSGA023235, BGIOSGA023238, BGIOSGA023242, BGIOSGA023243, BGIOSGA023245, BGIOSGA023246, BGIOSGA023248, BGIOSGA023252, BGIOSGA023254,
BGIOSGA023255, BGIOSGA023256, BGIOSGA023265, BGIOSGA023267, BGIOSGA023268, BGIOSGA023269, BGIOSGA023272, BGIOSGA023273, BGIOSGA023277, BGIOSGA023278, BGIOSGA023279, BGIOSGA023280, BGIOSGA023284, BGIOSGA023285, BGIOSGA023286, BGIOSGA023287, BGIOSGA023291, BGIOSGA023292, BGIOSGA023293, BGIOSGA023294, BGIOSGA023299, BGIOSGA023300, BGIOSGA023306, BGIOSGA023308, BGIOSGA023311,
BGIOSGA023312, BGIOSGA023313, BGIOSGA023316, BGIOSGA023320, BGIOSGA023322, BGIOSGA023324, BGIOSGA023325, BGIOSGA023326, BGIOSGA023327, BGIOSGA023328, BGIOSGA023331, BGIOSGA023333, BGIOSGA023334, BGIOSGA023337, BGIOSGA023345, BGIOSGA023352, BGIOSGA023358, BGIOSGA023359, BGIOSGA023360, BGIOSGA023361, BGIOSGA023362, BGIOSGA023363, BGIOSGA023364, BGIOSGA023365, BGIOSGA023368,
BGIOSGA023370, BGIOSGA023371, BGIOSGA023372, BGIOSGA023373, BGIOSGA023376, BGIOSGA023377, BGIOSGA023378, BGIOSGA023379, BGIOSGA023381, BGIOSGA023382, BGIOSGA023383, BGIOSGA023384, BGIOSGA023386, BGIOSGA023395, BGIOSGA023397, BGIOSGA023399, BGIOSGA023406, BGIOSGA023407, BGIOSGA023408, BGIOSGA023410, BGIOSGA023411, BGIOSGA023413, BGIOSGA023416, BGIOSGA023418, BGIOSGA023419,
BGIOSGA023420, BGIOSGA023421, BGIOSGA023422, BGIOSGA023423, BGIOSGA023425, BGIOSGA023426, BGIOSGA023428, BGIOSGA023429, BGIOSGA023430, BGIOSGA023431, BGIOSGA023432, BGIOSGA023433, BGIOSGA023444, BGIOSGA023446, BGIOSGA023447, BGIOSGA023448, BGIOSGA023449, BGIOSGA023450, BGIOSGA023451, BGIOSGA023455, BGIOSGA023461, BGIOSGA023462, BGIOSGA023464, BGIOSGA023466, BGIOSGA023467,
BGIOSGA023468, BGIOSGA023470, BGIOSGA023471, BGIOSGA023474, BGIOSGA023475, BGIOSGA023476, BGIOSGA023477, BGIOSGA023479, BGIOSGA023480, BGIOSGA023482, BGIOSGA023483, BGIOSGA023485, BGIOSGA023488, BGIOSGA023491, BGIOSGA023492, BGIOSGA023493, BGIOSGA023495, BGIOSGA023496, BGIOSGA023497, BGIOSGA023498, BGIOSGA023501, BGIOSGA023506, BGIOSGA023508, BGIOSGA023510, BGIOSGA023511,
BGIOSGA023512, BGIOSGA023515, BGIOSGA023519, BGIOSGA023522, BGIOSGA023524, BGIOSGA023525, BGIOSGA023533, BGIOSGA023535, BGIOSGA023537, BGIOSGA023540, BGIOSGA023541, BGIOSGA023542, BGIOSGA023544, BGIOSGA023545, BGIOSGA023549, BGIOSGA023550, BGIOSGA023551, BGIOSGA023552, BGIOSGA023553, BGIOSGA023558, BGIOSGA023559, BGIOSGA023560, BGIOSGA023562, BGIOSGA023565, BGIOSGA023566,
BGIOSGA023568, BGIOSGA023569, BGIOSGA023570, BGIOSGA023571, BGIOSGA023577, BGIOSGA023579, BGIOSGA023584, BGIOSGA023585, BGIOSGA023586, BGIOSGA023588, BGIOSGA023589, BGIOSGA023590, BGIOSGA023591, BGIOSGA023592, BGIOSGA023594, BGIOSGA023595, BGIOSGA023596, BGIOSGA023600, BGIOSGA023603, BGIOSGA023604, BGIOSGA023605, BGIOSGA023606, BGIOSGA023607, BGIOSGA023611, BGIOSGA023613,
BGIOSGA023616, BGIOSGA023618, BGIOSGA023620, BGIOSGA023621, BGIOSGA023623, BGIOSGA023626, BGIOSGA023627, BGIOSGA023632, BGIOSGA023635, BGIOSGA023642, BGIOSGA023646, BGIOSGA023647, BGIOSGA023650, BGIOSGA023652, BGIOSGA023653, BGIOSGA023655, BGIOSGA023656, BGIOSGA023658, BGIOSGA023659, BGIOSGA023664, BGIOSGA023667, BGIOSGA023669, BGIOSGA023670, BGIOSGA023671, BGIOSGA023672,
BGIOSGA023673, BGIOSGA023674, BGIOSGA023676, BGIOSGA023678, BGIOSGA023682, BGIOSGA023685, BGIOSGA023686, BGIOSGA023687, BGIOSGA023689, BGIOSGA023695, BGIOSGA023697, BGIOSGA023703, BGIOSGA023707, BGIOSGA023708, BGIOSGA023709, BGIOSGA023711, BGIOSGA023714, BGIOSGA023727, BGIOSGA023729, BGIOSGA023730, BGIOSGA023735, BGIOSGA023737, BGIOSGA023740, BGIOSGA023741, BGIOSGA023742,
BGIOSGA023745, BGIOSGA023747, BGIOSGA023750, BGIOSGA023755, BGIOSGA023761, BGIOSGA023763, BGIOSGA023764, BGIOSGA023765, BGIOSGA023767, BGIOSGA023771, BGIOSGA023772, BGIOSGA023773, BGIOSGA023774, BGIOSGA023776, BGIOSGA023778, BGIOSGA023780, BGIOSGA023781, BGIOSGA023783, BGIOSGA023784, BGIOSGA023785, BGIOSGA023786, BGIOSGA023787, BGIOSGA023789, BGIOSGA023790, BGIOSGA023792,
BGIOSGA023800, BGIOSGA023806, BGIOSGA023810, BGIOSGA023811, BGIOSGA023812, BGIOSGA023813, BGIOSGA023814, BGIOSGA023815, BGIOSGA023817, BGIOSGA023819, BGIOSGA023823, BGIOSGA023824, BGIOSGA023828, BGIOSGA023829, BGIOSGA023833, BGIOSGA023834, BGIOSGA023835, BGIOSGA023840, BGIOSGA023844, BGIOSGA023845, BGIOSGA023846, BGIOSGA023847, BGIOSGA023851, BGIOSGA023853, BGIOSGA023857,
BGIOSGA023859, BGIOSGA023860, BGIOSGA023862, BGIOSGA023863, BGIOSGA023866, BGIOSGA023867, BGIOSGA023868, BGIOSGA023869, BGIOSGA023871, BGIOSGA023874, BGIOSGA023875, BGIOSGA023876, BGIOSGA023877, BGIOSGA023878, BGIOSGA023879, BGIOSGA023880, BGIOSGA023881, BGIOSGA023883, BGIOSGA023885, BGIOSGA023886, BGIOSGA023887, BGIOSGA023888, BGIOSGA023889, BGIOSGA023890, BGIOSGA023893,
BGIOSGA023894, BGIOSGA023896, BGIOSGA023899, BGIOSGA023900, BGIOSGA023901, BGIOSGA023902, BGIOSGA023904, BGIOSGA023906, BGIOSGA023909, BGIOSGA023910, BGIOSGA023912, BGIOSGA023915, BGIOSGA023917, BGIOSGA023918, BGIOSGA023920, BGIOSGA023921, BGIOSGA023922, BGIOSGA023924, BGIOSGA023926, BGIOSGA023928, BGIOSGA023930, BGIOSGA023931, BGIOSGA023935, BGIOSGA023936, BGIOSGA023939,
BGIOSGA023940, BGIOSGA023941, BGIOSGA023942, BGIOSGA023945, BGIOSGA023949, BGIOSGA023950, BGIOSGA023958, BGIOSGA023962, BGIOSGA023963, BGIOSGA023966, BGIOSGA023967, BGIOSGA023968, BGIOSGA023970, BGIOSGA023977, BGIOSGA023978, BGIOSGA023979, BGIOSGA023981, BGIOSGA023985, BGIOSGA023987, BGIOSGA023989, BGIOSGA023994, BGIOSGA023995, BGIOSGA023996, BGIOSGA023997, BGIOSGA024001,
BGIOSGA024003, BGIOSGA024004, BGIOSGA024006, BGIOSGA024013, BGIOSGA024015, BGIOSGA024016, BGIOSGA024018, BGIOSGA024020, BGIOSGA024024, BGIOSGA024026, BGIOSGA024027, BGIOSGA024034, BGIOSGA024035, BGIOSGA024037, BGIOSGA024038, BGIOSGA024043, BGIOSGA024044, BGIOSGA024045, BGIOSGA024047, BGIOSGA024050, BGIOSGA024053, BGIOSGA024054, BGIOSGA024056, BGIOSGA024059, BGIOSGA024060,
BGIOSGA024061, BGIOSGA024062, BGIOSGA024067, BGIOSGA024070, BGIOSGA024072, BGIOSGA024073, BGIOSGA024074, BGIOSGA024078, BGIOSGA024083, BGIOSGA024085, BGIOSGA024087, BGIOSGA024089, BGIOSGA024091, BGIOSGA024092, BGIOSGA024094, BGIOSGA024095, BGIOSGA024096, BGIOSGA024097, BGIOSGA024100, BGIOSGA024101, BGIOSGA024106, BGIOSGA024107, BGIOSGA024108, BGIOSGA024110, BGIOSGA024112,
BGIOSGA024117, BGIOSGA024119, BGIOSGA024120, BGIOSGA024121, BGIOSGA024122, BGIOSGA024126, BGIOSGA024128, BGIOSGA024129, BGIOSGA024132, BGIOSGA024133, BGIOSGA024135, BGIOSGA024137, BGIOSGA024138, BGIOSGA024140, BGIOSGA024141, BGIOSGA024143, BGIOSGA024146, BGIOSGA024152, BGIOSGA024160, BGIOSGA024169, BGIOSGA024173, BGIOSGA024178, BGIOSGA024180, BGIOSGA024185, BGIOSGA024190,
BGIOSGA024193, BGIOSGA024196, BGIOSGA024202, BGIOSGA024203, BGIOSGA024204, BGIOSGA024207, BGIOSGA024213, BGIOSGA024215, BGIOSGA024220, BGIOSGA024223, BGIOSGA024227, BGIOSGA024229, BGIOSGA024231, BGIOSGA024233, BGIOSGA024237, BGIOSGA024238, BGIOSGA024239, BGIOSGA024242, BGIOSGA024243, BGIOSGA024245, BGIOSGA024247, BGIOSGA024248, BGIOSGA024251, BGIOSGA024254, BGIOSGA024257,
BGIOSGA024258, BGIOSGA024262, BGIOSGA024263, BGIOSGA024264, BGIOSGA024269, BGIOSGA024272, BGIOSGA024273, BGIOSGA024274, BGIOSGA024275, BGIOSGA024280, BGIOSGA024282, BGIOSGA024285, BGIOSGA024286, BGIOSGA024287, BGIOSGA024289, BGIOSGA024290, BGIOSGA024291, BGIOSGA024295, BGIOSGA024298, BGIOSGA024300, BGIOSGA024301, BGIOSGA024303, BGIOSGA024312, BGIOSGA024321, BGIOSGA024322,
BGIOSGA024324, BGIOSGA024329, BGIOSGA024330, BGIOSGA024336, BGIOSGA024337, BGIOSGA024338, BGIOSGA024339, BGIOSGA024340, BGIOSGA024341, BGIOSGA024342, BGIOSGA024346, BGIOSGA024350, BGIOSGA024353, BGIOSGA024355, BGIOSGA024358, BGIOSGA024360, BGIOSGA024364, BGIOSGA024372, BGIOSGA024373, BGIOSGA024374, BGIOSGA024375, BGIOSGA024378, BGIOSGA024388, BGIOSGA024391, BGIOSGA024392,
BGIOSGA024394, BGIOSGA024395, BGIOSGA024396, BGIOSGA024398, BGIOSGA024399, BGIOSGA024404, BGIOSGA024406, BGIOSGA024407, BGIOSGA024408, BGIOSGA024410, BGIOSGA024411, BGIOSGA024413, BGIOSGA024417, BGIOSGA024420, BGIOSGA024423, BGIOSGA024431, BGIOSGA024435, BGIOSGA024437, BGIOSGA024441, BGIOSGA024446, BGIOSGA024447, BGIOSGA024449, BGIOSGA024450, BGIOSGA024452, BGIOSGA024457,
BGIOSGA024468, BGIOSGA024471, BGIOSGA024472, BGIOSGA024474, BGIOSGA024478, BGIOSGA024482, BGIOSGA024483, BGIOSGA024484, BGIOSGA024489, BGIOSGA024492, BGIOSGA024493, BGIOSGA024494, BGIOSGA024495, BGIOSGA024496, BGIOSGA024501, BGIOSGA024502, BGIOSGA024506, BGIOSGA024508, BGIOSGA024511, BGIOSGA024513, BGIOSGA024515, BGIOSGA024516, BGIOSGA024518, BGIOSGA024522, BGIOSGA024524
